# Biosynthesis of various antibiotics - Actinomyces radicidentis
KEGG pathway ard00998
Organism: Actinomyces radicidentis (Prokaryotes > Bacteria > Actinomycetota > Actinomyces)
Genes are placed on KEGG's reference pathway by orthology. The organism may not use every step.
Class: Metabolism > Biosynthesis of other secondary metabolites

Reactions:
- Anthraniloyl-CoA => 2-Methylquinolin-4-ol. Anthraniloyl-CoA + 2 Malonyl-CoA <=> 2-Methylquinolin-4-ol + 3 CO2 + 3 CoA (R12049, EC 2.3.1.-). Catalysed by acyl carrier protein: AXF14_09765.
- Phosphoenolpyruvate <=> 3-Phosphonopyruvate (R00661, EC 5.4.2.9). Catalysed by phosphoenolpyruvate phosphomutase: AXF14_02085.
